Pentose and glucuronate interconversion in Paroceanicella profunda

Class: Carbohydrate metabolism. Proteins placed by automatic annotation (unreviewed entries).

Member: mannonate dehydratase (EC 4.2.1.8). Genes: uxuA (FDP22_05875, A0A5B8FRK0)
  D-mannonate = 2-dehydro-3-deoxy-D-gluconate + H2O [RHEA:20097]
